Organism: Rattus norvegicus

Receptors in cell-cell communication lists:
Plxna2: listed by ConnectomeDB2025; inferred from the human pair; PMID 25209245
Plxna4: listed by ConnectomeDB2025; inferred from the human pair; PMID 15814794, 26633812

Ligand: Sema6b
Protein name: Semaphorin-6B